# Toluene degradation - Vitreoscilla sp. C1
KEGG pathway vit00623
Organism: Vitreoscilla sp. C1 (Prokaryotes > Bacteria > Betaproteobacteria > Vitreoscilla)
Derived from the reference map by orthology, which does not show that the pathway is active here.
Class: Metabolism > Xenobiotics biodegradation and metabolism

[Reactions]
  Benzyl alcohol => Benzaldehyde. Benzyl alcohol + NAD+ <=> Benzaldehyde + NADH + H+ (R01763, EC 1.1.1.90). Catalysed by aryl-alcohol dehydrogenase: ADP71_29420.
  4-Methylcatechol => 3-Methyl-cis,cis-hexadienedioate. 4-Methylcatechol + Oxygen <=> 3-Methyl-cis,cis-hexadienedioate (R05299, EC 1.13.11.1). Catalysed by catechol 1,2-dioxygenase: ADP71_18980.
  3-Methyl-cis,cis-hexadienedioate => 4-Methylmuconolactone. 4-Methylmuconolactone <=> 3-Methyl-cis,cis-hexadienedioate (R05300, EC 5.5.1.1). Catalysed by muconate cycloisomerase: ADP71_19000.
  3-Methyl-cis,cis-hexadienedioate <=> 3-Methylmuconolactone (R09229, EC 5.5.1.1). Catalysed by muconate cycloisomerase: ADP71_19000.
  3-Chloro-2-methyldienelactone => 3-Chloro-2-methylmaleylacetate. 3-Chloro-2-methyldienelactone + H2O <=> 3-Chloro-2-methylmaleylacetate (R09220, EC 3.1.1.45). Catalysed by carboxymethylenebutenolidase: ADP71_24690.
  2-Chloro-5-methyl-cis-dienelactone => 2-Chloro-5-methylmaleylacetate. 2-Chloro-5-methyl-cis-dienelactone + H2O <=> 2-Chloro-5-methylmaleylacetate (R09222, EC 3.1.1.45). Catalysed by carboxymethylenebutenolidase: ADP71_24690.
